One subsystem of AGORA2 Odoribacter splanchnicus ERR1203973, a genome-scale metabolic model of Odoribacter splanchnicus ERR1203973, version 2.01: 9 reactions and 12 genes.
Reactions are grouped by the subsystem they have in other AGORA2 strains.

reaction | equation | compartment | EC | gene rule | PMID
glutamate racemase | D-Glutamate ⇌ L-glutamate | cytoplasm | 5.1.1.3 | ERR1203973.contigs.RAST.CDS.3060 | -
4-aminobutyrate transaminase | 4-Aminobutanoate + 2-Oxoglutarate ⇌ L-glutamate + Succinic semialdehyde | cytoplasm | 2.6.1.19 | - | -
Glutamine Synthetase | ATP + L-glutamate + Ammonium → ADP + L-glutamine + H+ + phosphate | cytoplasm | 6.3.1.2 | ERR1203973.contigs.RAST.CDS.2483 or ERR1203973.contigs.RAST.CDS.2826 or ERR1203973.contigs.RAST.CDS.3598 | -
glutaminase | L-glutamine + H2O → L-glutamate + Ammonium | cytoplasm | 1.4.1.13, 1.4.7.1, 3.5.1.2, 3.5.1.38, 4.3.3.6, 6.3.4.2, 6.3.5.2, 6.3.5.4, 6.3.5.5 | ERR1203973.contigs.RAST.CDS.2144 or ERR1203973.contigs.RAST.CDS.743 or ERR1203973.contigs.RAST.CDS.917 | -
Glutamate Decarboxylase | L-glutamate + H+ → 4-Aminobutanoate + CO2 | cytoplasm | 4.1.1.15 | ERR1203973.contigs.RAST.CDS.3221 | -
glutamate dehydrogenase (NADP) | L-glutamate + H2O + NADP+ ⇌ 2-Oxoglutarate + H+ + NADPH + Ammonium | cytoplasm | 1.4.1.4 | ERR1203973.contigs.RAST.CDS.2512 or ERR1203973.contigs.RAST.CDS.3575 | -
L-Glutamate:NADP+ oxidoreductase (transaminating) | 2 L-glutamate + NADP+ ⇌ 2-Oxoglutarate + L-glutamine + H+ + NADPH | cytoplasm | 1.4.1.13 | unknown gene and ERR1203973.contigs.RAST.CDS.3200 | -
1-pyrroline-5-carboxylate dehydrogenase | 1-Pyrroline-5-carboxylate + 2 H2O + NAD+ → L-glutamate + H+ + NADH | cytoplasm | 1.5.1.12 | ERR1203973.contigs.RAST.CDS.1237 | -
1-pyrroline-5-carboxylate dehydrogenase | L-Glutamate 5-semialdehyde + H2O + NAD+ → L-glutamate + 2 H+ + NADH | cytoplasm | 1.5.1.12 | ERR1203973.contigs.RAST.CDS.1237 | -

Genes: ERR1203973.contigs.RAST.CDS.2483, ERR1203973.contigs.RAST.CDS.2826, ERR1203973.contigs.RAST.CDS.3598, ERR1203973.contigs.RAST.CDS.3221, ERR1203973.contigs.RAST.CDS.2512, ERR1203973.contigs.RAST.CDS.3575, ERR1203973.contigs.RAST.CDS.2144, ERR1203973.contigs.RAST.CDS.743, ERR1203973.contigs.RAST.CDS.917, ERR1203973.contigs.RAST.CDS.3200, ERR1203973.contigs.RAST.CDS.3060, ERR1203973.contigs.RAST.CDS.1237

Subsystem: Glutamate metabolism